Cysteine biosynthesis in Paludicola MB14-C6

Genome GCF_030908625.1 (Clostridia); 3 of 8 orthologous groups present.

- CysH, Phosphoadenylyl sulfate (PAPS) reductase (COG0175; EC 1.8.4.8): RBG61_RS02070 (WP_307945245.1, 286 aa), RBG61_RS13090 (WP_307944256.1, 571 aa)
  [thioredoxin]-disulfide + sulfite + adenosine 3',5'-bisphosphate + 2 H(+) = [thioredoxin]-dithiol + 3'-phosphoadenylyl sulfate
- CysE, Serine acetyltransferase (COG1045; EC 2.3.1.30): RBG61_RS10720 (WP_307943307.1, 215 aa)
  L-serine + acetyl-CoA = O-acetyl-L-serine + CoA
- CysK, Cysteine synthase (COG0031; EC 2.5.1.47): RBG61_RS04280 (WP_307946087.1, 310 aa)
  O-acetyl-L-serine + hydrogen sulfide = L-cysteine + acetate
Not found in this genome: CysN (COG2895), MET3 (COG2046), CysC (COG0529), CysJ (COG0369), CysI (COG0155)
